Glycolysis in Dolosicoccus paucivorans

Class: Carbohydrate degradation. Proteins placed by automatic annotation (unreviewed entries).

Sub-pathway: D-glyceraldehyde 3-phosphate and glycerone phosphate from D-glucose
Step 2 of 4: glucose-6-phosphate isomerase (EC 5.3.1.9). Genes: pgi (CJ205_05330, A0A1G8KIP6)
  alpha-D-glucose 6-phosphate = beta-D-fructose 6-phosphate [RHEA:11816]
Step 3 of 4: 6-phosphofructokinase (EC 2.7.1.11). Genes: pfkA (CJ205_01705, A0A2N6SPC3)
  beta-D-fructose 6-phosphate + ATP = beta-D-fructose 1,6-bisphosphate + ADP + H(+) [RHEA:16109]

Sub-pathway: D-glyceraldehyde 3-phosphate from glycerone phosphate
Step 1 of 1: triose-phosphate isomerase (EC 5.3.1.1). Genes: tpiA (CJ205_00485, A0A2N6SQ93)
  D-glyceraldehyde 3-phosphate = dihydroxyacetone phosphate [RHEA:18585]

Sub-pathway: pyruvate from D-glyceraldehyde 3-phosphate
Step 2 of 5: phosphoglycerate kinase (EC 2.7.2.3). Genes: pgk (CJ205_00480, A0A2N6SQ69)
  (2R)-3-phosphoglycerate + ATP = (2R)-3-phospho-glyceroyl phosphate + ADP [RHEA:14801]
Step 3 of 5: phosphoglycerate mutase (2,3-diphosphoglycerate-dependent) (EC 5.4.2.11); phosphoglycerate mutase (2,3-diphosphoglycerate-independent) (EC 5.4.2.12). Genes: gpmI (CJ205_00490, A0A2N6SQ73)
  (2R)-2-phosphoglycerate = (2R)-3-phosphoglycerate [RHEA:15901]
Step 4 of 5: phosphopyruvate hydratase (EC 4.2.1.11). Genes: eno (CJ205_00495, A0A1G8IWE9)
  (2R)-2-phosphoglycerate = phosphoenolpyruvate + H2O [RHEA:10164]
Step 5 of 5: pyruvate kinase (EC 2.7.1.40). Genes: pyk (CJ205_01710, A0A2N6SPB4)
  pyruvate + ATP = phosphoenolpyruvate + ADP + H(+) [RHEA:18157]
